DTTP biosynthesis in Lacimicrobium alkaliphilum

Class: Pyrimidine metabolism. Proteins placed by automatic annotation (unreviewed entries).

Member: thymidylate synthase (EC 2.1.1.45). Genes: thyA (AT746_04125, A0A0U3AXC1)
  dUMP + (6R)-5,10-methylene-5,6,7,8-tetrahydrofolate = 7,8-dihydrofolate + dTMP [RHEA:12104]
